# Quorum sensing - Kosakonia cowanii
KEGG pathway kco02024
Organism: Kosakonia cowanii (Prokaryotes > Bacteria > Enterobacteria > Kosakonia)
Projected from a reference pathway through KEGG orthologs, so not all of it need apply to this organism.
Class: Cellular Processes > Cellular community - prokaryotes

Interactions and regulation (reference wiring, genes placed by orthology)
- BWI95_06695 [qseC] activates BWI95_06690 [qseB], BWI95_12300 [kdpE] and BWI95_00450 [glrR] by phosphorylation.
- BWI95_06690 [qseB] induces expression of BWI95_04630 [flhD]/BWI95_04795 [flhD]/BWI95_19285 [flhD] and BWI95_04635 [flhC]/BWI95_04790 [flhC]/BWI95_19280 [flhC].
- BWI95_00460 [glrK] activates BWI95_00450 [glrR] by phosphorylation.
- BWI95_05075 [luxS] is linked to R-THMF (relation type not given).
- BWI95_17350 [rpfF] is linked to BWI95_17345 [gmr] via cis-2-Dodecenoic acid.
- BWI95_17345 [gmr] acts indirectly on BWI95_04585 [bapA].
- BWI95_09655 [crp] induces expression of BWI95_04025 [zur].

Genes
- BWI95_05075: S-ribosylhomocysteine lyase [K07173; EC 4.4.1.21]
- BWI95_03370: RNA-binding protein Hfq [K03666]
- BWI95_17455: anthranilate synthase component I [K01657; EC 4.1.3.27]
- BWI95_04325: 3-deoxy-7-phosphoheptulonate synthase [K01626; EC 2.5.1.54]
- BWI95_12525: 3-deoxy-7-phosphoheptulonate synthase [K01626; EC 2.5.1.54]
- BWI95_15235: 3-deoxy-7-phosphoheptulonate synthase [K01626; EC 2.5.1.54]
- BWI95_06695: two-component sensor histidine kinase [K07645; EC 2.7.13.3]
- BWI95_06690: DNA-binding response regulator [K07666]
- BWI95_00460: two-component sensor histidine kinase [K07711; EC 2.7.13.3]
- BWI95_00450: two-component system response regulator GlrR [K07715]
- BWI95_04630: flagellar transcriptional activator FlhD [K02403]
- BWI95_04795: flagellar transcriptional activator FlhD [K02403]
- BWI95_19285: flagellar transcriptional activator FlhD [K02403]
- BWI95_04635: transcriptional activator FlhC [K02402]
- BWI95_04790: transcriptional activator FlhC [K02402]
- BWI95_19280: transcriptional activator FlhC [K02402]
- BWI95_12300: two-component system response regulator KdpE [K07667]
- BWI95_19400: transcriptional regulator SdiA [K07782]
- BWI95_03900: spermidine/putrescine ABC transporter permease [K02053]
- BWI95_03905: ABC transporter permease [K02054]
- BWI95_09280: branched chain amino acid ABC transporter substrate-binding protein [K01999]
- BWI95_09295: branched-chain amino acid ABC transporter permease LivH [K01997]
- livM (BWI95_09300): high-affinity branched-chain amino acid ABC transporter permease LivM [K01998]
- livG (BWI95_09305): ABC transporter ATP-binding protein [K01995]
- livF (BWI95_09310): ABC transporter ATP-binding protein [K01996]
- rcsA (BWI95_19615): helix-turn-helix transcriptional regulator [K07781]
- BWI95_17350: enoyl-CoA hydratase [K13816]
- BWI95_17345: cyclic di-GMP phosphodiesterase [K14051; EC 3.1.4.52]
- BWI95_04585: Ig-like domain repeat protein [K20276]
- BWI95_18540: long-chain-fatty-acid--CoA ligase [K01897; EC 6.2.1.3]
- BWI95_09655: cAMP-activated global transcriptional regulator CRP [K10914]
- BWI95_04025: transcriptional repressor [K09823]
- BWI95_17395: GTP cyclohydrolase II [K01497; EC 3.5.4.25]
- BWI95_10985: riboflavin biosynthesis protein RibD [K11752; EC 3.5.4.26, 1.1.1.193]
- BWI95_16560: hypothetical protein [K09936]
- BWI95_16840: transporter [K18139]
- BWI95_13700: oligopeptide ABC transporter substrate-binding protein OppA [K15580]
- BWI95_17245: oligopeptide ABC transporter substrate-binding protein OppA [K15580]
- BWI95_17555: oligopeptide ABC transporter substrate-binding protein OppA [K15580]
- oppB (BWI95_17550): oligopeptide transporter permease [K15581]
- BWI95_17545: peptide ABC transporter permease [K15582]
- oppD (BWI95_17540): oligopeptide ABC transporter ATP-binding protein OppD [K15583]
- BWI95_17535: oligopeptide ABC transporter ATP-binding protein OppF [K10823]
- BWI95_08170: ABC transporter substrate-binding protein [K02035]
- BWI95_10300: ABC transporter substrate-binding protein [K02035]
- BWI95_16180: ABC transporter substrate binding protein [K02035]
- BWI95_20300: ABC transporter substrate-binding protein [K02035]
- BWI95_08175: diguanylate cyclase [K02033]
- BWI95_10305: peptide ABC transporter [K02033]
- BWI95_16175: peptide ABC transporter permease [K02033]
- BWI95_20295: ABC transporter permease [K02033]
- BWI95_08180: peptide ABC transporter permease [K02034]
- BWI95_10310: diguanylate cyclase [K02034]
- BWI95_20290: D-ala-D-ala transporter subunit [K02034]
- BWI95_08185: dipeptide/oligopeptide/nickel ABC transporter ATP-binding protein [K02031]
- dppD (BWI95_10290): dipeptide ABC transporter ATP-binding protein DppD [K02031]
- BWI95_20285: ABC transporter ATP-binding protein [K02031]
- BWI95_08190: peptide ABC transporter substrate-binding protein [K02032]
- BWI95_10295: ABC transporter ATP-binding protein [K02032]
- BWI95_20280: peptide ABC transporter ATP-binding protein [K02032]
- BWI95_07950: membrane protein insertase YidC [K03217]
- BWI95_00785: protein translocase subunit SecE [K03073]
- BWI95_07275: preprotein translocase subunit SecG [K03075]
- BWI95_09900: protein translocase subunit SecY [K03076]
- BWI95_10840: preprotein translocase subunit YajC [K03210]
- BWI95_01810: preprotein translocase subunit SecA [K03070; EC 7.4.2.8]
- BWI95_09255: signal recognition particle-docking protein FtsY [K03110]
- BWI95_08520: protein-export chaperone SecB [K03071]
- BWI95_04520: signal recognition particle protein [K03106; EC 3.6.5.4]
